NAD biosynthesis in Saccharospirillum mangrovi HK-33

Genome GCF_003367315.1 (Gammaproteobacteria); 6 of 9 orthologous groups present.

- NadB, Aspartate oxidase (COG0029; EC 1.4.3.16): DW349_RS04980 (WP_108125965.1, 539 aa)
- NadA, Quinolinate synthase (COG0379; EC 2.5.1.72): DW349_RS06075 (WP_232819281.1, 386 aa)
- NadC, Nicotinate-nucleotide pyrophosphorylase (COG0157; EC 2.4.2.19): DW349_RS04790 (WP_108126000.1, 291 aa)
- NadD, Nicotinate mononucleotide adenylyltransferase (COG1057; EC 2.7.7.18): DW349_RS04845 (WP_157954369.1, 210 aa)
- NadE, NAD+ synthase (COG0171; EC 6.3.1.5): DW349_RS14380 (WP_108123886.1, 540 aa)
- PncC, Nicotinamide mononucleotide deamidase (COG1546; EC 3.5.1.42): DW349_RS05775 (WP_108126986.1, 161 aa)
Not found in this genome: PncB (COG1488), NadR (COG1056), NadR3 (COG3172)
